Organism: Eragrostis curvula
Source: MapMan bin assignment (PLAZA 5.0)

Dynamin-like protein (4):
EJB05_37389, EJB05_17925, EJB05_57490, EJB05_37396

DRP3-recruiting factor (2):
EJB05_06579, EJB05_55369

Mitochondrial fission factor (4):
EJB05_52760 EJB05_21443 EJB05_21434 EJB05_38097

Peroxisomal fission factor (4):
EJB05_08248, EJB05_46589, EJB05_56637, EJB05_56680

MapMan bin: Cell cycle organisation > organelle division > mitochondrion and peroxisome division
Identifier: 13.6.2
Parent bin: Cell cycle organisation > organelle division
Child terms with annotated genes: Cell cycle organisation > organelle division > mitochondrion and peroxisome division > dynamin-like protein (DRP3) (4); Cell cycle organisation > organelle division > mitochondrion and peroxisome division > DRP3-recruiting factor (FIS1) (2); Cell cycle organisation > organelle division > mitochondrion and peroxisome division > mitochondrial fission factor (NETWORK/ELM1) (4); Cell cycle organisation > organelle division > mitochondrion and peroxisome division > peroxisomal fission factor (PEX11) (4)
